Organism: Ectocarpus siliculosus. Proteins placed by automatic annotation (unreviewed entries).

Sub-pathway: chorismate from D-erythrose 4-phosphate and phosphoenolpyruvate
Step 1 of 7: 3-deoxy-7-phosphoheptulonate synthase (EC 2.5.1.54). Genes: Esi_0145_0051 (D8LFA5)
  D-erythrose 4-phosphate + phosphoenolpyruvate + H2O = 7-phospho-2-dehydro-3-deoxy-D-arabino-heptonate + phosphate [RHEA:14717]
Step 6 of 7: 3-phosphoshikimate 1-carboxyvinyltransferase (EC 2.5.1.19). Genes: Esi_0137_0084 (D8LER1)
  3-phosphoshikimate + phosphoenolpyruvate = 5-O-(1-carboxyvinyl)-3-phosphoshikimate + phosphate [RHEA:21256]
Step 7 of 7: chorismate synthase (EC 4.2.3.5). Genes: Esi_0031_0082 (D8LKW5)
  5-O-(1-carboxyvinyl)-3-phosphoshikimate = chorismate + phosphate [RHEA:21020]

Not placed at a step:
Other members. Genes: DHQ-SDH (Esi_0082_0083, D8LTE3)

Pathway: chorismate biosynthesis (metabolic intermediate biosynthesis) in Ectocarpus siliculosus.
